Pentose phosphate pathway - Agathobacter rectalis ATCC 33656
KEGG pathway ere00030
Organism: Agathobacter rectalis ATCC 33656 (Prokaryotes > Bacteria > Clostridia > Agathobacter)
Genes are placed on KEGG's reference pathway by orthology. The organism may not use every step.
Class: Metabolism > Carbohydrate metabolism

Pentose phosphate pathway, non-oxidative phase, fructose-6P => ribose-5P (module M00007, complete in this genome):
Step 1: D-Fructose 6-phosphate + D-Glyceraldehyde 3-phosphate <=> D-Erythrose 4-phosphate + D-Xylulose 5-phosphate (R01067, EC 2.2.1.1). Catalysed by transketolase: EUBREC_0331, EUBREC_0332, EUBREC_2459, EUBREC_2460.
Step 2: D-Erythrose 4-phosphate + D-Fructose 6-phosphate <=> Sedoheptulose 7-phosphate + D-Glyceraldehyde 3-phosphate. Sedoheptulose 7-phosphate + D-Glyceraldehyde 3-phosphate <=> D-Erythrose 4-phosphate + D-Fructose 6-phosphate (R08575, EC 2.2.1.2). Catalysed by transaldolase: EUBREC_2461.
Step 3: Sedoheptulose 7-phosphate + D-Glyceraldehyde 3-phosphate <=> D-Ribose 5-phosphate + D-Xylulose 5-phosphate (R01641, EC 2.2.1.1). Catalysed by transketolase: EUBREC_0331, EUBREC_0332, EUBREC_2459, EUBREC_2460.
Step 4: D-Xylulose 5-phosphate <=> D-Ribulose 5-phosphate. D-Ribulose 5-phosphate <=> D-Xylulose 5-phosphate (R01529, EC 5.1.3.1). Catalysed by ribulose-phosphate 3-epimerase: EUBREC_2337.
Step 5: D-Ribulose 5-phosphate <=> D-Ribose 5-phosphate. D-Ribose 5-phosphate <=> D-Ribulose 5-phosphate (R01056, EC 5.3.1.6). Catalysed by ribose 5-phosphate isomerase B: EUBREC_1432.

Pentose phosphate pathway (Pentose phosphate cycle) (module M00004, partly present):
Step 1: beta-D-Glucose 6-phosphate => D-Glucono-1,5-lactone 6-phosphate. Reaction R02736 or R10907. No gene is listed for this step.
Step 2: D-Glucono-1,5-lactone 6-phosphate => 6-Phospho-D-gluconate. Reaction R02035. No gene is listed for this step.
Step 3: 6-Phospho-D-gluconate => D-Ribulose 5-phosphate. Reaction R01528 or R10221. No gene is listed for this step.
Step 4: D-Ribulose 5-phosphate <=> D-Xylulose 5-phosphate. Reaction R01529 (EUBREC_2337), as in step 4 of module M00007.
Step 5: From the product of step 3: D-Ribulose 5-phosphate <=> D-Ribose 5-phosphate. Reaction R01056 (EUBREC_1432), as in step 5 of module M00007.
Step 6: D-Ribose 5-phosphate + D-Xylulose 5-phosphate <=> Sedoheptulose 7-phosphate + D-Glyceraldehyde 3-phosphate. Reaction R01641 (EUBREC_0331, EUBREC_0332, EUBREC_2459, EUBREC_2460), as in step 3 of module M00007.
Step 7: Sedoheptulose 7-phosphate + D-Glyceraldehyde 3-phosphate <=> D-Erythrose 4-phosphate + D-Fructose 6-phosphate. Reaction R08575 (EUBREC_2461), as in step 2 of module M00007.
Step 8: D-Erythrose 4-phosphate + D-Xylulose 5-phosphate <=> D-Fructose 6-phosphate + D-Glyceraldehyde 3-phosphate. Reaction R01067 (EUBREC_0331, EUBREC_0332, EUBREC_2459, EUBREC_2460), as in step 1 of module M00007.
Step 9: D-Fructose 6-phosphate <=> alpha-D-Glucose 6-phosphate. alpha-D-Glucose 6-phosphate <=> D-Fructose 6-phosphate (R13199, EC 5.3.1.9). Catalysed by glucose-6-phosphate isomerase: EUBREC_0228.
Step 10: alpha-D-Glucose 6-phosphate <=> beta-D-Glucose 6-phosphate (R02739, EC 5.3.1.9). Catalysed by glucose-6-phosphate isomerase: EUBREC_0228.

Formaldehyde assimilation, ribulose monophosphate pathway (module M00345, partly present):
Step 1: D-Ribulose 5-phosphate + Formaldehyde <=> D-arabino-Hex-3-ulose 6-phosphate. Reaction R05338. No gene is listed for this step.
Step 2: D-arabino-Hex-3-ulose 6-phosphate <=> D-Fructose 6-phosphate. Reaction R05339. No gene is listed for this step.
Step 3: D-Fructose 6-phosphate => D-Fructose 1,6-bisphosphate. ATP + D-Fructose 6-phosphate <=> ADP + D-Fructose 1,6-bisphosphate (R00756, EC 2.7.1.11). Catalysed by 6-phosphofructokinase 1: EUBREC_1058; ATP-dependent phosphofructokinase / diphosphate-dependent phosphofructokinase: EUBREC_2314, EUBREC_0327.
Step 4: D-Fructose 1,6-bisphosphate <=> D-Glyceraldehyde 3-phosphate. D-Fructose 1,6-bisphosphate <=> Glycerone phosphate + D-Glyceraldehyde 3-phosphate (R01068, EC 4.1.2.13). Catalysed by fructose-bisphosphate aldolase, class II: EUBREC_0700.

Further reactions:
- D-Ribose 5-phosphate <=> 5-Phospho-alpha-D-ribose 1-diphosphate. ATP + D-Ribose 5-phosphate <=> AMP + 5-Phospho-alpha-D-ribose 1-diphosphate (R01049, EC 2.7.6.1). Catalysed by ribose-phosphate pyrophosphokinase: EUBREC_0447.
- D-Fructose 6-phosphate <=> D-Fructose 1,6-bisphosphate. Diphosphate + D-Fructose 6-phosphate <=> Orthophosphate + D-Fructose 1,6-bisphosphate (R00764, EC 2.7.1.90). Catalysed by ATP-dependent phosphofructokinase / diphosphate-dependent phosphofructokinase: EUBREC_2314, EUBREC_0327.
- D-Fructose 1,6-bisphosphate => D-Fructose 6-phosphate. D-Fructose 1,6-bisphosphate + H2O <=> D-Fructose 6-phosphate + Orthophosphate (R00762, EC 3.1.3.11). Catalysed by fructose-1,6-bisphosphatase III: EUBREC_1460, EUBREC_0921.
- alpha-D-Glucose 6-phosphate <=> beta-D-Fructose 6-phosphate (R02740, EC 5.3.1.9). Catalysed by glucose-6-phosphate isomerase: EUBREC_0228.
- alpha-D-Ribose 1-phosphate <=> D-Ribose 5-phosphate (R01057, EC 5.4.2.2, 5.4.2.7). Catalysed by phosphoglucomutase: EUBREC_2615; phosphopentomutase: EUBREC_0296.
- 2-Deoxy-D-ribose 1-phosphate <=> 2-Deoxy-D-ribose 5-phosphate (R02749, EC 5.4.2.7). Catalysed by phosphopentomutase: EUBREC_0296.
- 2-Deoxy-D-ribose 5-phosphate <=> D-Glyceraldehyde 3-phosphate. 2-Deoxy-D-ribose 5-phosphate <=> D-Glyceraldehyde 3-phosphate + Acetaldehyde (R01066, EC 4.1.2.4). Catalysed by deoxyribose-phosphate aldolase: EUBREC_0293.

Modules complete in this genome:
- PRPP biosynthesis, ribose-5P => PRPP (M00005)
- Pentose phosphate pathway, non-oxidative phase, fructose-6P => ribose-5P (M00007)
